Upstream protein: FGF23
Organism: Homo sapiens
Modification: phosphorylation
Evidence: text mining, prediction, high-throughput screens or automatic expansion of pathway diagrams; not curated as such by hand; the effect may be indirect
Protein name: Fibroblast growth factor 23

Proteins and sites reported downstream:
FGFR1: Tyr463 [Reactome]; Tyr583 [Reactome]; Tyr585 [Reactome]; Tyr653 [Reactome]; Tyr654 [Reactome]; Tyr730 [Reactome]; Tyr766 [Reactome]; Tyr776 [Reactome]
NOS3: Ser1177 [REACH; PMID 28463984]